[NiFe] hydrogenase maturation in Amphritea balenae

Class: Protein modification. Proteins placed by automatic annotation (unreviewed entries).

Member. Genes: hypF (EHS89_02090, A0A3P1SVY6)
  C-terminal L-cysteinyl-[HypE protein] + carbamoyl phosphate + ATP + H2O = C-terminal S-carboxamide-L-cysteinyl-[HypE protein] + AMP + phosphate + diphosphate + H(+) [RHEA:55636]
